One subsystem of EMBL GEMs Eubacterium uniforme ATCC 35992, a genome-scale metabolic model of Eubacterium uniforme ATCC 35992: 74 reactions and 60 genes.
The model file names no subsystems; reactions are grouped by the subsystem or pathway that their identifiers have in BiGG, VMH, KEGG or MetaCyc, so a group may be only a fragment of its pathway.

1. Acyl-carrier protein synthase, EC 2.7.8.7
   Apoprotein + Coenzyme A -> Acyl carrier protein + H+ + Adenosine 3',5'-bisphosphate  (cytosol)
   Genes: WP_078766881.1

2. 4-amino-2-methyl-5-phosphomethylpyrimidine synthetase
   5-amino-1-(5-phospho-D-ribosyl)imidazole + H2O + Nicotinamide adenine dinucleotide -> 4-Amino-2-methyl-5-phosphomethylpyrimidine + 2 Formate + 3 H+ + Nicotinamide adenine dinucleotide - reduced  (cytosol)
   Genes: WP_078765393.1

3. Phosphomethylpyrimidine kinase, EC 2.7.4.7
   4-Amino-2-methyl-5-phosphomethylpyrimidine + ATP -> 2-Methyl-4-amino-5-hydroxymethylpyrimidine diphosphate + ADP  (cytosol)
   Genes: WP_078765394.1

4. Thiamine-phosphate diphosphorylase, EC 2.5.1.3
   2-Methyl-4-amino-5-hydroxymethylpyrimidine diphosphate + 4-Methyl-5-(2-phosphoethyl)-thiazole + H+ -> Diphosphate + Thiamin monophosphate  (cytosol)
   Genes: WP_078765395.1 or WP_078765992.1

5. Thiamine-phosphate kinase, EC 2.7.4.16
   ATP + Thiamin monophosphate -> ADP + Thiamine diphosphate  (cytosol)

6. 5-amino-6-(5-phosphoribosylamino)uracil reductase, EC 1.1.1.193
   5-Amino-6-(5'-phosphoribosylamino)uracil + H+ + Nicotinamide adenine dinucleotide phosphate - reduced -> 5-Amino-6-(5'-phosphoribitylamino)uracil + Nicotinamide adenine dinucleotide phosphate  (cytosol)
   Genes: WP_078765729.1

7. Pyrimidine phosphatase, EC 3.1.3.-
   5-Amino-6-(5'-phosphoribitylamino)uracil + H2O -> 4-(1-D-Ribitylamino)-5-aminouracil + Phosphate  (cytosol)

8. Riboflavin synthase, EC 2.5.1.78
   4-(1-D-Ribitylamino)-5-aminouracil + 3,4-dihydroxy-2-butanone 4-phosphate -> 6,7-Dimethyl-8-(1-D-ribityl)lumazine + 2 H2O + Phosphate  (cytosol)
   Genes: WP_078765666.1 or (WP_078765666.1 and WP_078765667.1)

9. Riboflavin synthase, EC 2.5.1.9
   2 6,7-Dimethyl-8-(1-D-ribityl)lumazine -> 4-(1-D-Ribitylamino)-5-aminouracil + Riboflavin  (cytosol)
   Genes: WP_078765666.1 or (WP_078765666.1 and WP_078765667.1)

10. Riboflavin kinase, EC 2.7.1.26
   ATP + Riboflavin -> ADP + FMN + H+  (cytosol)
   Genes: WP_078765284.1

11. FMN adenylyltransferase, EC 2.7.7.2
   ATP + FMN + H+ -> Flavin adenine dinucleotide oxidized + Diphosphate  (cytosol)
   Genes: WP_078765284.1

12. Aspartate 1-decarboxylase, EC 4.1.1.15
   L-Aspartate + H+ -> Beta-Alanine + CO2  (cytosol)
   Genes: WP_078766441.1

13. Pantothenate synthase, EC 6.3.2.1
   Beta-Alanine + ATP + (R)-Pantoate -> AMP + H+ + (R)-Pantothenate + Diphosphate  (cytosol)
   Genes: WP_078765173.1 or WP_078766442.1

14. Pantothenate kinase, EC 2.7.1.33
   ATP + (R)-Pantothenate -> D-4'-Phosphopantothenate + ADP + H+  (cytosol)
   Genes: WP_078767202.1

15. Phosphopantothenate-cysteine ligase, EC 6.3.2.5
   D-4'-Phosphopantothenate + CTP + L-Cysteine -> N-((R)-4-Phosphopantothenoyl)-L-cysteine + CMP + H+ + Diphosphate  (cytosol)
   Genes: WP_078766440.1

16. Phosphopantothenoylcysteine decarboxylase, EC 4.1.1.36
   N-((R)-4-Phosphopantothenoyl)-L-cysteine + H+ -> CO2 + Pantetheine 4'-phosphate  (cytosol)
   Genes: WP_078766440.1

17. Pantetheine-phosphate adenylyltransferase, EC 2.7.7.3
   ATP + H+ + Pantetheine 4'-phosphate -> Dephospho-CoA + Diphosphate  (cytosol)
   Genes: WP_078765169.1

18. Dephospho-CoA kinase, EC 2.7.1.24
   ATP + Dephospho-CoA -> ADP + Coenzyme A + H+  (cytosol)
   Genes: WP_078767180.1

19. L-aspartate oxidase
   L-Aspartate + Ubiquinone-8 -> H+ + Iminoaspartate + Ubiquinol-8  (cytosol)
   Genes: WP_078765489.1

20. Quinolinate synthase, EC 2.5.1.72
   Dihydroxyacetone phosphate + Iminoaspartate -> 2 H2O + Phosphate + Quinolinate  (cytosol)
   Genes: WP_078765403.1

21. Nicotinate-nucleotide diphosphorylase (carboxylating), EC 2.4.2.19
   2 H+ + 5-Phospho-alpha-D-ribose 1-diphosphate + Quinolinate -> CO2 + Nicotinate D-ribonucleotide + Diphosphate  (cytosol)
   Genes: WP_078765402.1

22. L-aspartate oxidase, EC 1.5.99
   L-Aspartate + Fumarate -> H+ + Iminoaspartate + Succinate  (cytosol)
   Genes: WP_078765489.1

23. L-aspartate oxidase, EC 1.4.3.16
   L-Aspartate + O2 -> H+ + Hydrogen peroxide + Iminoaspartate  (cytosol)
   Genes: WP_078765489.1

24. Biotin synthase, EC 2.8.1.6
   Dethiobiotin + 2 Sulfur <-> Biotin + Hydrogen sulfide  (cytosol)
   Genes: WP_078765505.1

25. Biotin synthase, EC 2.8.1.6
   S-Adenosyl-L-methionine + Dethiobiotin + Sulfur -> Biotin + 5'-Deoxyadenosine + H+ + L-Methionine  (cytosol)
   Genes: WP_078765049.1

26. 5'-deoxyadenosine nuclosidase
   5'-Deoxyadenosine + H2O -> 5'-deoxyribose + Adenine  (cytosol)

27. 3,4-Dihydroxy-2-butanone-4-phosphate synthase, EC 4.1.99.12
   D-Ribulose 5-phosphate -> 3,4-dihydroxy-2-butanone 4-phosphate + Formate + H+  (cytosol)
   Genes: WP_078765728.1

28. GTP cyclohydrolase I, EC 3.5.4.16
   GTP + H2O -> 2-Amino-4-hydroxy-6-(erythro-1,2,3-trihydroxypropyl)dihydropteridine triphosphate + Formate + H+  (cytosol)
   Genes: WP_078766118.1

29. Dihydroneopterin triphosphate pyrophosphatase, EC 3.6.1.67
   2-Amino-4-hydroxy-6-(erythro-1,2,3-trihydroxypropyl)dihydropteridine triphosphate + H2O -> Dihydroneopterin monophosphate + H+ + Diphosphate  (cytosol)
   Genes: WP_078765537.1 or WP_078765676.1

30. Dihydroneopterin monophosphate dephosphorylase, EC 3.6.1.-
   Dihydroneopterin monophosphate + H2O -> Dihydroneopterin + Phosphate  (cytosol)

31. Dihydroneopterin aldolase reversible, EC 4.1.2.25
   Dihydroneopterin <-> 6-hydroxymethyl dihydropterin + Glycolaldehyde  (cytosol)
   Genes: WP_078765355.1

32. 6-hydroxymethyl-dihydropterin pyrophosphokinase, EC 2.7.6.3
   6-hydroxymethyl dihydropterin + ATP -> 6-hydroxymethyl-dihydropterin pyrophosphate + AMP + H+  (cytosol)

33. Dihydropteroate synthase, EC 2.5.1.15
   4-Aminobenzoate + 6-hydroxymethyl-dihydropterin pyrophosphate -> Dihydropteroate + Diphosphate  (cytosol)
   Genes: WP_078766119.1

34. Dihydrofolate synthase, EC 6.3.2.17
   ATP + Dihydropteroate + L-Glutamate -> ADP + 7,8-Dihydrofolate + H+ + Phosphate  (cytosol)
   Genes: WP_078764939.1

35. Dihydrofolate reductase, EC 1.5.1.3
   7,8-Dihydrofolate + H+ + Nicotinamide adenine dinucleotide phosphate - reduced <-> Nicotinamide adenine dinucleotide phosphate + 5,6,7,8-Tetrahydrofolate  (cytosol)
   Genes: WP_078764997.1 or WP_078766278.1

36. GTP diphosphokinase, EC 2.7.6.5
   ATP + GTP -> AMP + Guanosine 3'-diphosphate 5'-triphosphate + H+  (cytosol)
   Genes: WP_078764949.1 or WP_078765187.1 or WP_078767181.1

37. Guanosine 3'-diphosphate 5'-triphosphate 3'-diphosphatase, EC 3.1.7.2
   Guanosine 3'-diphosphate 5'-triphosphate + H2O -> GTP + Diphosphate  (cytosol)

38. Hydroxymethylpyrimidine kinase (ATP), EC 2.7.1.49
   4-Amino-5-hydroxymethyl-2-methylpyrimidine + ATP -> 4-Amino-2-methyl-5-phosphomethylpyrimidine + ADP + H+  (cytosol)
   Genes: WP_078765394.1

39. 3-methyl-2-oxobutanoate hydroxymethyltransferase, EC 2.1.2.11
   3-Methyl-2-oxobutanoate + H2O + 5,10-Methylenetetrahydrofolate -> 2-Dehydropantoate + 5,6,7,8-Tetrahydrofolate  (cytosol)
   Genes: WP_078766443.1

40. 2-dehydropantoate 2-reductase, EC 1.1.1.169
   2-Dehydropantoate + H+ + Nicotinamide adenine dinucleotide phosphate - reduced -> Nicotinamide adenine dinucleotide phosphate + (R)-Pantoate  (cytosol)
   Genes: WP_078766428.1

41. NAD diphosphatase, EC 3.6.1.9
   H2O + Nicotinamide adenine dinucleotide -> AMP + 2 H+ + NMN  (cytosol)
   Genes: WP_078765253.1 or WP_078766422.1

42. Nicotinamide-nucleotide adenylyltransferase, EC 2.7.7.18
   ATP + H+ + NMN -> Nicotinamide adenine dinucleotide + Diphosphate  (cytosol)
   Genes: WP_078765105.1

43. NAD kinase, EC 2.7.1.23
   ATP + Nicotinamide adenine dinucleotide -> ADP + H+ + Nicotinamide adenine dinucleotide phosphate  (cytosol)
   Genes: WP_078765066.1

44. NAD synthase (nh3), EC 6.3.1.5
   ATP + Deamino-NAD+ + Ammonium -> AMP + H+ + Nicotinamide adenine dinucleotide + Diphosphate  (cytosol)
   Genes: WP_078766693.1

45. Nicotinamidase, EC 3.5.1.19
   H2O + Nicotinamide -> Nicotinate + Ammonium  (cytosol)
   Genes: WP_078766864.1

46. Nicotinic acid mononucleotide pyrophosphorylase, EC 6.3.4.21
   ATP + H2O + Nicotinate + 5-Phospho-alpha-D-ribose 1-diphosphate -> ADP + Nicotinate D-ribonucleotide + Phosphate + Diphosphate  (cytosol)
   Genes: WP_078766436.1

47. Naphthoate synthase, EC 4.1.3.36
   O-Succinylbenzoyl-CoA -> Coenzyme A + 1,4-Dihydroxy-2-naphthoate  (cytosol)

48. 1,4-dihydroxy-2-naphthoate octaprenyltransferase
   1,4-Dihydroxy-2-naphthoate + All-trans-Octaprenyl diphosphate -> 2-Demethylmenaquinone 8 + CO2 + H+ + Diphosphate  (cytosol)

49. S-adenosylmethione:2-demethylmenaquinone methyltransferase
   2-Demethylmenaquinone 8 + S-Adenosyl-L-methionine -> S-Adenosyl-L-homocysteine + H+ + Menaquinone 8  (cytosol)
   Genes: WP_078765370.1

50. L-aspartate oxidase
   L-Aspartate + Menaquinone 8 -> H+ + Iminoaspartate + Menaquinol 8  (cytosol)
   Genes: WP_078765489.1

51. Pyridoxal kinase, EC 2.7.1.35
   ATP + Pyridoxal -> ADP + H+ + Pyridoxal 5'-phosphate  (cytosol)

52. D-alanine transaminase
   D-Alanine + Pyridoxal 5'-phosphate -> Pyridoxamine 5'-phosphate + Pyruvate  (cytosol)
   Genes: WP_078764957.1

53. Hypothetical enyme, EC 3.1.3.74
   H2O + Pyridoxamine 5'-phosphate -> Phosphate + Pyridoxamine  (cytosol)

54. 1-deoxy-D-xylulose 5-phosphate synthase, EC 2.2.1.7
   Glyceraldehyde 3-phosphate + H+ + Pyruvate -> CO2 + 1-deoxy-D-xylulose 5-phosphate  (cytosol)
   Genes: WP_078765064.1

55. 1-deoxy-D-xylulose reductoisomerase, EC 1.1.1.267
   1-deoxy-D-xylulose 5-phosphate + H+ + Nicotinamide adenine dinucleotide phosphate - reduced -> 2-C-methyl-D-erythritol 4-phosphate + Nicotinamide adenine dinucleotide phosphate  (cytosol)
   Genes: WP_078765296.1

56. 2-C-methyl-D-erythritol 4-phosphate cytidylyltransferase, EC 2.7.7.60
   2-C-methyl-D-erythritol 4-phosphate + CTP + H+ -> 4-(cytidine 5'-diphospho)-2-C-methyl-D-erythritol + Diphosphate  (cytosol)
   Genes: WP_078765600.1 or WP_078767229.1

57. 4-(cytidine 5'-diphospho)-2-C-methyl-D-erythritol kinase, EC 2.7.1.148
   4-(cytidine 5'-diphospho)-2-C-methyl-D-erythritol + ATP -> 2-phospho-4-(cytidine 5'-diphospho)-2-C-methyl-D-erythritol + ADP + H+  (cytosol)
   Genes: WP_078765815.1

58. 2-C-methyl-D-erythritol 2,4-cyclodiphosphate synthase, EC 4.6.1.12
   2-phospho-4-(cytidine 5'-diphospho)-2-C-methyl-D-erythritol -> 2-C-methyl-D-erythritol 2,4-cyclodiphosphate + CMP  (cytosol)
   Genes: WP_078765016.1

59. 2C-methyl-D-erythritol 2,4 cyclodiphosphate dehydratase
   2-C-methyl-D-erythritol 2,4-cyclodiphosphate + Nicotinamide adenine dinucleotide - reduced -> 1-hydroxy-2-methyl-2-(E)-butenyl 4-diphosphate + H2O + Nicotinamide adenine dinucleotide  (cytosol)
   Genes: WP_078765294.1

60. 1-hydroxy-2-methyl-2-(E)-butenyl 4-diphosphate reductase (dmpp), EC 1.17.1.2
   H+ + 1-hydroxy-2-methyl-2-(E)-butenyl 4-diphosphate + Nicotinamide adenine dinucleotide - reduced -> Dimethylallyl diphosphate + H2O + Nicotinamide adenine dinucleotide  (cytosol)
   Genes: WP_078765171.1 or WP_078765172.1

61. Dimethylallyltranstransferase, EC 2.5.1.1
   Dimethylallyl diphosphate + Isopentenyl diphosphate -> Geranyl diphosphate + Diphosphate  (cytosol)
   Genes: WP_078765063.1

62. Geranyltranstransferase, EC 2.5.1.10
   Geranyl diphosphate + Isopentenyl diphosphate -> Farnesyl diphosphate + Diphosphate  (cytosol)
   Genes: WP_078765063.1

63. Octaprenyl pyrophosphate synthase, EC 2.5.1.90
   Farnesyl diphosphate + 5 Isopentenyl diphosphate -> All-trans-Octaprenyl diphosphate + 5 Diphosphate  (cytosol)

64. Undecaprenyl diphosphate synthase, EC 2.5.1, 2.5.1.31, 2.5.1.
   Farnesyl diphosphate + 8 Isopentenyl diphosphate -> 8 Diphosphate + Undecaprenyl diphosphate  (cytosol)
   Genes: WP_078765297.1

65. 1-hydroxy-2-methyl-2-(E)-butenyl 4-diphosphate reductase (ipdp), EC 1.17.1.2
   H+ + 1-hydroxy-2-methyl-2-(E)-butenyl 4-diphosphate + Nicotinamide adenine dinucleotide - reduced -> H2O + Isopentenyl diphosphate + Nicotinamide adenine dinucleotide  (cytosol)
   Genes: WP_078765171.1 or WP_078765172.1

66. Thiazole phosphate synthesis
   ATP + Dehydroglycine + 1-deoxy-D-xylulose 5-phosphate + H+ + IscS with bound sulfur + Nicotinamide adenine dinucleotide phosphate - reduced -> 4-Methyl-5-(2-phosphoethyl)-thiazole + AMP + CO2 + 2 H2O + IscS sulfur acceptor protein + Nicotinamide adenine dinucleotide phosphate + Diphosphate  (cytosol)

67. ISC Cysteine desulfuration
   L-Cysteine + IscS sulfur acceptor protein -> L-Alanine + IscS with bound sulfur  (cytosol)
   Genes: WP_078765572.1 or WP_078766237.1

68. Alanine transaminase
   L-Alanine + Pyridoxal 5'-phosphate -> Pyridoxamine 5'-phosphate + Pyruvate  (cytosol)
   Genes: WP_078764957.1

69. ISC [2Fe-2S] regeneration
   [2Fe-1S] desulfurated iron-sulfur cluster + IscS with bound sulfur + IscU scaffold protein -> 4 H+ + IscS sulfur acceptor protein + IscU with bound [2Fe-2S] cluster  (cytosol)
   Genes: WP_078765573.1 and WP_078766237.1

70. ISC [2Fe-2S] Transfer
   4 H+ + IscU with bound [2Fe-2S] cluster -> [2Fe-2S] iron-sulfur cluster + IscU scaffold protein  (cytosol)

71. Biotin synthase
   [2Fe-2S] iron-sulfur cluster + S-Adenosyl-L-methionine + Dethiobiotin -> [2Fe-1S] desulfurated iron-sulfur cluster + Biotin + 5'-Deoxyadenosine + H+ + L-Methionine  (cytosol)
   Genes: WP_078765049.1

72. Tyrosine lyase, EC 4.1.99.19
   S-Adenosyl-L-methionine + Nicotinamide adenine dinucleotide phosphate - reduced + L-Tyrosine -> P-Cresol + 5'-Deoxyadenosine + Dehydroglycine + H+ + L-Methionine + Nicotinamide adenine dinucleotide phosphate  (cytosol)
   Genes: WP_078765994.1

73. 4-Hydroxy-L-threonine kinase, EC 2.7.1
   4-Hydroxy-L-threonine + ATP -> ADP + H+ + O-Phospho-4-hydroxy-L-threonine  (cytosol)

74. 4-Hydroxy-L-threonine synthase, EC 4.2.3.1
   H2O + O-Phospho-4-hydroxy-L-threonine -> 4-Hydroxy-L-threonine + Phosphate  (cytosol)
   Genes: WP_078767054.1

Subsystem: Cofactor and Prosthetic Group Biosynthesis